Aromatic Acid Breakdown in Actinomadura madurae DSM 43067
Subsystem of EMBL GEMs Actinomadura madurae DSM 43067, a genome-scale metabolic model of Actinomadura madurae DSM 43067. It holds 3 reactions and 3 genes.
The model file names no subsystems; reactions are grouped by the subsystem or pathway that their identifiers have in BiGG, VMH, KEGG or MetaCyc, so a group may be only a fragment of its pathway.

1. HPA permease (3HOXPACt2pp)
   H+ [periplasm] + 3 Hydroxyphenylacetic acid [periplasm] -> H+ [cytosol] + 3 Hydroxyphenylacetic acid [cytosol]
   Genes: K8Z49_RS39680 or K8Z49_RS04595

2. HPA monooxygenase (3HPAOX), EC 1.14.14.9
   H+ + NADH + O2 + 3 Hydroxyphenylacetic acid -> H2O + NAD+ + 3-4-Dihydroxyphenylacetate  (cytosol)

3. Phenylacetic acid transport via outer membrane porin (PACt1)
   Phenylacetic acid [extracellular space] <-> Phenylacetic acid [periplasm]
   Genes: K8Z49_RS03650

Genes: K8Z49_RS39680, K8Z49_RS04595, K8Z49_RS03650